Exchange and demand reactions in Desulfovibrio ferrireducens DSM 16995
Subsystem of EMBL GEMs Desulfovibrio ferrireducens DSM 16995, a genome-scale metabolic model of Desulfovibrio ferrireducens DSM 16995. It holds 128 reactions.

Boundary reactions, extracellular space, both ways: D-Glucose; H2O; H+; Bicarbonate; 2-Phosphoglycolate; L-Leucine; 3-Methylbutanoic acid; 3-Oxoadipate; L-Alanine; Chloride; L-Arabinose; 4-Aminobutanoate; Acetaldehyde; N-Acetyl-D-glucosamine; Acetate; Choline; Phosphate; Adenosine; Ammonium; L-Malate; D-Alanine; L-Glutamine; Glycine; L-Threonine; L-Arginine; Cys-Gly; N-Acetyl-D-glucosamine(anhydrous)N-Acetylmuramic acid; Fe3+; L-Lysine; L-Aspartate; Arsenite; Arsenate; Potassium; L-Proline; Methanol; Butyrate (n-C4:0); Benzoate; Calcium; 1,5-Diaminopentane; N,N'-diacetylchitobiose; Citrate; L-Citrulline; Magnesium; Mn2+; Co2+; Zinc; Succinate; Formate; Oxalate; CO2; Cu2+; O2; L-Cystathionine; L-Glutamate; Cytidine; Deoxyadenosine; Decanoate (n-C10:0); Deoxycytidine; Dodecanoate (n-C12:0); Dihydroxyacetone; D-Lactate; D-Serine; Deoxyuridine; D-Galacturonate; Hexadecanoate (n-C16:0); Hexadecenoate (n-C16:1); Octadecanoate (n-C18:0); Octadecenoate (n-C18:1); Tetradecanoate (n-C14:0); Ethanol; H2; Fe2+; Enterochelin; Fe-enterobactin; D-Fructose; Fumarate; Sn-Glycero-3-phosphoethanolamine; D-Galactose; Reduced glutathione; D-Glucuronate; Glycine betaine; Glycolate; Glycerol; 4-Amino-4-deoxy-L-arabinose modified core oligosaccharide lipid A (G. metallireducens, variant 1); 4-Amino-4-deoxy-L-arabinose modified core oligosaccharide lipid A (G. metallireducens, variant 2); Guanine; Hydrogen sulfide; Protoheme; 4-Hydroxyphenylacetate; Hypoxanthine; Indole 3 acetaldehyde; L-Isoleucine; KDO(2)-lipid IV(A); L-alanine-D-glutamate; L-alanine-L-glutamate; KDO(2)-lipid (A); L-Lactate; Maltohexaose; Molybdate; Nitrogen; NMN; Nitrite; Nitrate; Nitric oxide; Uridine; Undecaprenyl diphosphate galactose-rhamnose-mannose-abequose-acetyl; Octanoate (n-C8:0); Phenylacetic acid; Propionate (n-C3:0); 1-Propanol; L-Prolinylglycine; Pyruvate; Sulfate; L-Valine; Spermidine; Sulfite; Sulfur; Thymidine; Toluene; Tetradecenoate (n-C14:1); Phosphotyrosine; Uracil.
Boundary reactions, cytosol, leaves the system: P-Cresol; 4-Hydroxy-benzyl alcohol; 5'-deoxyribose; Bis-molybdopterin guanine dinucleotide; Lipoate (protein bound); Siroheme.